One subsystem of Path2Models BMID000000140937, a genome-scale metabolic model of Phaeosphaeria nodorum (strain SN15 / ATCC MYA-4574 / FGSC 10173): 2 reactions and 4 genes.
The model assigns no subsystems; reactions are grouped by the KEGG pathway of their KEGG reaction, so a group may be only a fragment of its pathway. Arrows are two-way because the pipeline did not curate directions.

1. retinol:NAD+ oxidoreductase, EC 1.1.1.1, 1.1.1.105
   H(+) + NADH(2-) + retinal ⇌ all-trans-retinol + NAD(+)  (intracellular)
   Genes: SNOG_00802 or SNOG_08675 or SNOG_10173 or SNOG_10471

2. retinol: NADP+ oxidoreductase, EC 1.1.1.-, 1.1.1.105, 1.1.1.300
   H(+) + retinal + NADPH ⇌ all-trans-retinol + NADP(+)  (intracellular)
   Genes: SNOG_00802 or SNOG_08675 or SNOG_10173 or SNOG_10471

Subsystem: Retinol metabolism